MapMan bin: Carbohydrate metabolism > nucleotide sugar biosynthesis > UDP-D-galacturonic acid biosynthesis > salvage biosynthesis
Species: Solanum lycopersicum
Database: MapMan bin assignment (PLAZA 5.0)
Identifier: 3.13.4.2
Parent bin: Carbohydrate metabolism > nucleotide sugar biosynthesis > UDP-D-galacturonic acid biosynthesis
Child terms with annotated genes: Carbohydrate metabolism > nucleotide sugar biosynthesis > UDP-D-galacturonic acid biosynthesis > salvage biosynthesis > galacturonokinase (2)

Carbohydrate metabolism > nucleotide sugar biosynthesis > UDP-D-galacturonic acid biosynthesis > salvage biosynthesis > galacturonokinase (2):
LOC101250610, Solyc09g031880.3
